Inositol phosphate metabolism - Geminocystis sp. NIES-3708
KEGG pathway gee00562
Organism: Geminocystis sp. NIES-3708 (Prokaryotes > Bacteria > Cyanobacteriota > Geminocystis)
Derived from the reference map by orthology, which does not show that the pathway is active here.
Class: Metabolism > Carbohydrate metabolism

Reactions
* 1D-myo-Inositol 3-phosphate => myo-Inositol. 1D-myo-Inositol 3-phosphate + H2O <=> myo-Inositol + Orthophosphate (R01187, EC 3.1.3.25). Catalysed by myo-inositol-1(or 4)-monophosphatase: GM3708_2891, GM3708_2896.
* Inositol 1-phosphate => myo-Inositol. Inositol 1-phosphate + H2O <=> myo-Inositol + Orthophosphate (R01185, EC 3.1.3.25). Catalysed by myo-inositol-1(or 4)-monophosphatase: GM3708_2891, GM3708_2896.
* Glycerone phosphate => D-Glyceraldehyde 3-phosphate. D-Glyceraldehyde 3-phosphate <=> Glycerone phosphate (R01015, EC 5.3.1.1). Catalysed by triosephosphate isomerase (TIM): GM3708_3087.
* myo-Inositol 4-phosphate => myo-Inositol. myo-Inositol 4-phosphate + H2O <=> myo-Inositol + Orthophosphate (R01186, EC 3.1.3.25). Catalysed by myo-inositol-1(or 4)-monophosphatase: GM3708_2891, GM3708_2896.
